Organism: Fischerella NIES-3754, genome GCF_001548455.1 (Cyanobacteriota); 19 of 24 orthologous groups of one pathway present.

- CysG, Uroporphyrinogen-III C-methyltransferase (COG0007; EC 2.1.1.107): FIS3754_RS00585 (WP_062242812.1, 238 aa), FIS3754_RS12495 (WP_062247138.1, 263 aa)
  uroporphyrinogen III + 2 S-adenosyl-L-methionine = precorrin-2 + 2 S-adenosyl-L-homocysteine + H(+)
- CobF, Precorrin-2 methylase (COG2243; EC 2.1.1.130): FIS3754_RS00500 (WP_062242768.1, 232 aa)
  precorrin-2 + S-adenosyl-L-methionine = precorrin-3A + S-adenosyl-L-homocysteine + H(+)
- CobJ, Precorrin-3B methylase (COG1010; EC 2.1.1.131): FIS3754_RS00495 (WP_062242765.1, 586 aa)
  precorrin-3B + S-adenosyl-L-methionine = precorrin-4 + S-adenosyl-L-homocysteine + 3 H(+)
- CobM, Precorrin-4 methylase (COG2875; EC 2.1.1.133;EC 2.1.1.271): FIS3754_RS00085 (WP_062242584.1, 268 aa)
  precorrin-4 + S-adenosyl-L-methionine = precorrin-5 + S-adenosyl-L-homocysteine; Co-precorrin-4 + S-adenosyl-L-methionine = Co-precorrin-5A + S-adenosyl-L-homocysteine + H(+)
- CobK, Precorrin-6x reductase (COG2099; EC 1.3.1.54): FIS3754_RS12670 (WP_062247162.1, 247 aa)
  precorrin-6B + NADP(+) = precorrin-6A + NADPH + 2 H(+)
- CobL, Precorrin-6B methylase 1 (COG2241; EC 2.1.1.132): FIS3754_RS00515 (WP_062242776.1, 402 aa)
  precorrin-6B + 2 S-adenosyl-L-methionine = precorrin-8X + 2 S-adenosyl-L-homocysteine + CO2 + 3 H(+)
- CobL, Precorrin-6B methylase 2 (COG2242; EC 2.1.1.132): FIS3754_RS00515 (WP_062242776.1, 402 aa), FIS3754_RS03470 (WP_062243790.1, 200 aa)
  precorrin-6B + 2 S-adenosyl-L-methionine = precorrin-8X + 2 S-adenosyl-L-homocysteine + CO2 + 3 H(+)
- CobH, Precorrin-8X methylmutase CbiC/CobH (COG2082; EC 5.4.99.61): FIS3754_RS00505 (WP_062242770.1, 210 aa), FIS3754_RS02350 (WP_062243261.1, 206 aa), FIS3754_RS11725 (WP_062246962.1, 369 aa)
  precorrin-8X + 3 H(+) = hydrogenobyrinate
- CobB, Cobyrinic acid a,c-diamide synthase (COG1797; EC 6.3.5.9;EC6.3.5.11): FIS3754_RS05195 (WP_062244625.1, 466 aa)
  hydrogenobyrinate + 2 L-glutamine + 2 ATP + 2 H2O = hydrogenobyrinate a,c-diamide + 2 L-glutamate + 2 ADP + 2 phosphate + 2 H(+); cob(II)yrinate + 2 L-glutamine + 2 ATP + 2 H2O = cob(II)yrinate a,c diamide + 2 L-glutamate + 2 ADP + 2 phosphate + 2 H(+)
- CobN, Cobalamin biosynthesis protein CobN, Mg-chelatase (COG1429; EC 6.6.1.2): FIS3754_RS04300 (WP_062244192.1, 1245 aa), FIS3754_RS05645 (WP_062244871.1, 1279 aa), FIS3754_RS13425 (WP_062247282.1, 1335 aa)
  hydrogenobyrinate a,c-diamide + Co(2+) + ATP + H2O = cob(II)yrinate a,c diamide + ADP + phosphate + 5 H(+)
- BtuR, ATP:corrinoid adenosyltransferase (COG2109; EC 2.5.1.17): FIS3754_RS02540 (WP_062243343.1, 178 aa), FIS3754_RS10045 (WP_062246452.1, 225 aa), FIS3754_RS14900 (WP_062247734.1, 378 aa)
  (1) 2 cob(II)alamin + reduced [electron-transfer flavoprotein] + 2 ATP = 2 adenosylcob(III)alamin + 2 triphosphate + oxidized [electron-transfer flavoprotein] + 3 H(+). (2) 2 cob(II)yrinate a,c diamide + reduced [electron-transfer flavoprotein] + 2 ATP = 2 adenosylcob(III)yrinate a,c-diamide + 2 triphosphate + oxidized [electron-transfer flavoprotein] + 3 H(+)
- CobQ, Cobyric acid synthase (COG1492; EC 6.3.5.10): FIS3754_RS19620 (WP_062249111.1, 492 aa)
  adenosylcob(III)yrinate a,c-diamide + 4 L-glutamine + 4 ATP + 4 H2O = adenosylcob(III)yrate + 4 L-glutamate + 4 ADP + 4 phosphate + 4 H(+)
- CbiB, Cobalamin biosynthesis protein CobD/CbiB (COG1270; EC 6.3.1.10): FIS3754_RS04245 (WP_062244162.1, 321 aa)
  (1) (R)-1-aminopropan-2-yl phosphate + adenosylcob(III)yrate + ATP = adenosylcob(III)inamide phosphate + ADP + phosphate + H(+). (2) (R)-1-aminopropan-2-ol + adenosylcob(III)yrate + ATP = adenosylcob(III)inamide + ADP + phosphate + H(+)
- CobU, Adenosyl cobinamide kinase/adenosyl cobinamide phosphate guanylyltransferase (COG2087; EC 2.7.7.62;EC 2.7.1.156): FIS3754_RS02650 (WP_062243404.1, 183 aa)
  adenosylcob(III)inamide phosphate + GTP + H(+) = adenosylcob(III)inamide-GDP + diphosphate; (1) adenosylcob(III)inamide + GTP = adenosylcob(III)inamide phosphate + GDP + H(+). (2) adenosylcob(III)inamide + ATP = adenosylcob(III)inamide phosphate + ADP + H(+)
- CobS, Cobalamin synthase CobS (adenosylcobinamide-GDP ribazoletransferase) (COG0368; EC 2.7.8.26): FIS3754_RS19925 (WP_062249200.1, 257 aa)
  (1) alpha-ribazole + adenosylcob(III)inamide-GDP = adenosylcob(III)alamin + GMP + H(+). (2) alpha-ribazole 5'-phosphate + adenosylcob(III)inamide-GDP = adenosylcob(III)alamin 5'-phosphate + GMP + H(+)
- SirB, Sirohydrochlorin ferrochelatase (COG2138; EC 4.99.1.3): FIS3754_RS12490 (WP_062247137.1, 239 aa)
  (1) Co-sirohydrochlorin + 2 H(+) = sirohydrochlorin + Co(2+). (2) Co-precorrin-2 + 3 H(+) = precorrin-2 + Co(2+)
- CbiG, Cobalt-precorrin 5A hydrolase (COG2073; EC 3.7.1.12): FIS3754_RS00495 (WP_062242765.1, 586 aa), FIS3754_RS14305 (WP_062247525.1, 145 aa)
  Co-precorrin-5A + H2O = Co-precorrin-5B + acetaldehyde + H(+)
- CbiD, Cobalt-precorrin-5B methyltransferase (COG1903; EC 2.1.1.195): FIS3754_RS12665 (WP_062247161.1, 360 aa)
  Co-precorrin-5B + S-adenosyl-L-methionine = Co-precorrin-6A + S-adenosyl-L-homocysteine
- CobT, NaMN:DMB phosphoribosyltransferase (COG2038; EC 2.4.2.21): FIS3754_RS06970 (WP_062245495.1, 384 aa)
  5,6-dimethylbenzimidazole + nicotinate beta-D-ribonucleotide = alpha-ribazole 5'-phosphate + nicotinate + H(+)
Not found in this genome: CobT2 (COG4547), PduO (COG2096), CobY (COG2266), CbiK (COG4822), CbiZ (COG1865)

Pathway or system: Cobalamine/B12 biosynthesis.
